A KEGG organism pathway
Organism: Shewanella psychromarinicola (Prokaryotes > Bacteria > other Gammaproteobacteria > Shewanella)
Genes are placed on KEGG's reference pathway by orthology. The organism may not use every step.

## Reaction sequence 1
1. Acetyl-CoA <=> Acetyl phosphate. Acetyl-CoA + Orthophosphate <=> CoA + Acetyl phosphate (R00230, EC 2.3.1.8). Catalysed by phosphate acetyltransferase: EGC80_19265.
2. Acetyl phosphate <=> Acetate. ATP + Acetate <=> ADP + Acetyl phosphate (R00315, EC 2.7.2.1). Catalysed by acetate kinase: EGC80_19260.

## Reaction sequence 2 (genes listed for only part of it)
1. Acetyl-CoA => Pyruvate. Reaction R01196 or R10866. No gene is listed for this step.
2. Pyruvate => Phosphoenolpyruvate. ATP + Pyruvate + H2O <=> AMP + Phosphoenolpyruvate + Orthophosphate (R00199, EC 2.7.9.2). Catalysed by pyruvate, water dikinase: EGC80_14485.
3. Phosphoenolpyruvate => Oxaloacetate. Orthophosphate + Oxaloacetate <=> H2O + Phosphoenolpyruvate + CO2 (R00345, EC 4.1.1.31). Catalysed by phosphoenolpyruvate carboxylase: EGC80_03640.
4. Oxaloacetate => (S)-Malate. (S)-Malate + NAD+ <=> Oxaloacetate + NADH + H+ (R00342, EC 1.1.1.37). Catalysed by malate dehydrogenase: EGC80_00810.
5. (S)-Malate <=> Fumarate. (S)-Malate <=> Fumarate + H2O (R01082, EC 4.2.1.2). Catalysed by fumarate hydratase, class I: EGC80_15230; fumarate hydratase, class II: aspA (EGC80_03410).
6. Fumarate <=> Succinate. Quinone + Succinate <=> Hydroquinone + Fumarate (R02164, EC 1.3.5.1). Catalysed by succinate dehydrogenase flavoprotein subunit: EGC80_03465; succinate dehydrogenase flavoprotein subunit: EGC80_14250; succinate dehydrogenase iron-sulfur subunit: EGC80_14255; succinate dehydrogenase cytochrome b subunit: EGC80_14240; succinate dehydrogenase membrane anchor subunit: sdhD (EGC80_14245); succinate dehydrogenase iron-sulfur subunit: EGC80_03470; succinate dehydrogenase subunit C: EGC80_02055, EGC80_03460.
7. Succinate => Succinyl-CoA. ATP + Succinate + CoA <=> ADP + Orthophosphate + Succinyl-CoA (R00405, EC 6.2.1.5). Catalysed by succinyl-CoA synthetase alpha subunit: sucD (EGC80_14275); succinyl-CoA synthetase beta subunit: EGC80_14270.
8. Succinyl-CoA => 2-Oxoglutarate. Reaction R01197. No gene is listed for this step.
9. 2-Oxoglutarate => Isocitrate. Isocitrate + NADP+ <=> 2-Oxoglutarate + CO2 + NADPH + H+ (R00267, EC 1.1.1.42). Catalysed by isocitrate dehydrogenase: EGC80_14695.
10. Isocitrate => cis-Aconitate. Isocitrate <=> cis-Aconitate + H2O (R01900, EC 4.2.1.3). Catalysed by aconitate hydratase: acnA (EGC80_03405); aconitate hydratase 2 / 2-methylisocitrate dehydratase: acnB (EGC80_06100).
11. cis-Aconitate => Citrate. Citrate <=> cis-Aconitate + H2O (R01325, EC 4.2.1.3). Catalysed by aconitate hydratase: acnA; aconitate hydratase 2 / 2-methylisocitrate dehydratase: acnB.
12. Citrate => (3S)-Citryl-CoA. Reaction R01322. No gene is listed for this step.
13. (3S)-Citryl-CoA => Oxaloacetate + Acetyl-CoA. Reaction R00354. No gene is listed for this step.

## Further reactions
* Acetoacetyl-CoA => Acetyl-CoA. 2 Acetyl-CoA <=> CoA + Acetoacetyl-CoA (R00238, EC 2.3.1.9). Catalysed by acetyl-CoA C-acetyltransferase: EGC80_19675.
* CO2 => CO. CO + H2O + 2 Oxidized ferredoxin <=> CO2 + 2 Reduced ferredoxin + 2 H+ (R07157, EC 1.2.7.4). Catalysed by anaerobic carbon-monoxide dehydrogenase iron sulfur subunit: EGC80_02390; anaerobic carbon-monoxide dehydrogenase catalytic subunit: cooS (EGC80_02395).
* 10-Formyltetrahydrofolate => 5,10-Methenyltetrahydrofolate. 5,10-Methenyltetrahydrofolate + H2O <=> 10-Formyltetrahydrofolate + H+ (R01655, EC 3.5.4.9). Catalysed by methylenetetrahydrofolate dehydrogenase (NADP+) / methenyltetrahydrofolate cyclohydrolase: folD (EGC80_12965).
* 5,10-Methenyltetrahydrofolate => 5,10-Methylenetetrahydrofolate. 5,10-Methylenetetrahydrofolate + NADP+ <=> 5,10-Methenyltetrahydrofolate + NADPH (R01220, EC 1.5.1.5). Catalysed by methylenetetrahydrofolate dehydrogenase (NADP+) / methenyltetrahydrofolate cyclohydrolase: folD.
* 5,10-Methylenetetrahydrofolate => 5-Methyltetrahydrofolate. 5-Methyltetrahydrofolate + NAD+ <=> 5,10-Methylenetetrahydrofolate + NADH + H+ (R07168, EC 1.5.1.54). Catalysed by methylenetetrahydrofolate reductase (NADH): EGC80_07430.
* Fumarate <=> Succinate. Succinate + 2 Ferricytochrome c <=> Fumarate + 2 Ferrocytochrome c (R13137, EC 1.3.2.4). Catalysed by fumarate reductase (cytochrome): EGC80_06710.
* Acetate => Acetyl-CoA. ATP + Acetate + CoA <=> AMP + Diphosphate + Acetyl-CoA (R00235, EC 6.2.1.1). Catalysed by acetyl-CoA synthetase: acs (EGC80_13790).

The pathway described above: Carbon fixation pathways in prokaryotes - Shewanella psychromarinicola
KEGG pathway spsr00720
Class: Metabolism > Energy metabolism

## Modules complete in this genome
* Phosphate acetyltransferase-acetate kinase pathway, acetyl-CoA => acetate (M00579)
